Organism: Francisella uliginis. Proteins placed by automatic annotation (unreviewed entries).

Sub-pathway: S-adenosyl-L-methionine from L-methionine
Step 1 of 1: methionine adenosyltransferase (EC 2.5.1.6). Genes: metK (F7310_08960, A0A1L4BUG2)
  L-methionine + ATP + H2O = S-adenosyl-L-methionine + phosphate + diphosphate [RHEA:21080]

Pathway: S-adenosyl-L-methionine biosynthesis (amino-acid biosynthesis) in Francisella uliginis.
